One subsystem of AGORA2 Bacteroides sp 1 1 6, a genome-scale metabolic model of Bacteroides sp 1 1 6, version 2.01: 30 reactions and 15 genes.

1. 3-deoxy-D-manno-octulosonic-acid 8-phosphate synthease, reversible, EC 2.5.1.55
   D-Arabinose 5-phosphate + Water + Phosphoenolpyruvate ⇌ 3-Deoxy-D-manno-octulosonate 8-phosphate + hydrogenphosphate  (cytosol)
   Genes: 469586.3.peg.2085
   MetaNetX MNXR3176

2. 3-deoxy-manno-octulosonate-8-phosphatase, EC 3.1.3.45
   Water + 3-Deoxy-D-manno-octulosonate 8-phosphate → 3-Deoxy-D-manno-2-octulosonate + hydrogenphosphate  (cytosol)
   Genes: 469586.3.peg.4132 or 469586.3.peg.4164
   MetaNetX MNXR3175

3. 3-deoxy-manno-octulosonate cytidylyltransferase, EC 2.7.7.38
   CTP + 3-Deoxy-D-manno-2-octulosonate → CMP-3-deoxy-D-manno-octulosonate + Diphosphate  (cytosol)
   Genes: 469586.3.peg.722
   MetaNetX MNXR69298

4. 3-deoxy-D-manno-octulosonic acid transferase, EC 2.4.99.13
   CMP-3-deoxy-D-manno-octulosonate + KDO-lipid IV(A) ⇌ CMP + proton + KDO(2)-lipid IV(A)  (cytosol)
   Genes: 469586.3.peg.1659
   MetaNetX MNXR3620

5. Endotoxin Synthesis (lauroyl transferase), EC 2.3.1.-
   Dodecanoyl-ACP (n-C12:0ACP) + KDO(2)-lipid IV(A) → acyl carrier protein + KDO(2)-lipid IV(A) with laurate  (cytosol)
   Genes: 469586.3.peg.4209
   MetaNetX MNXR37169

6. Endotoxin Synthesis (myristoyl transferase), EC 2.3.1.-
   KDO(2)-lipid IV(A) with laurate + Myristoyl-ACP (n-C14:0ACP) → acyl carrier protein + KDO(2)-lipid (A)  (cytosol)
   MetaNetX MNXR26675

7. heptosyltransferase I (LPS core synthesis), EC 2.4.1.-
   ADP-L-glycero-D-manno-heptose + KDO(2)-lipid (A) → ADP + proton + heptosyl-kdo2-lipidA  (cytosol)
   MetaNetX MNXR2941

8. heptosyltransferase II (LPS core synthesis), EC 2.4.1.-
   ADP-L-glycero-D-manno-heptose + heptosyl-kdo2-lipidA → ADP + proton + heptosyl-heptosyl-kdo2-lipidA  (cytosol)
   MetaNetX MNXR2942

9. LPS heptose kinase I (LPS core synthesis), EC 2.7.1.166
   ATP + heptosyl-heptosyl-kdo2-lipidA → ADP + proton + phospho-heptosyl-heptosyl-kdo2-lipidA  (cytosol)
   MetaNetX MNXR69227

10. heptosyltransferase III (LPS core synthesis), EC 2.4.1.-
   ADP-L-glycero-D-manno-heptose + phospho-heptosyl-heptosyl-kdo2-lipidA → ADP + proton + heptosyl-phospho-heptosyl-heptosyl-kdo2-lipidA  (cytosol)
   MetaNetX MNXR83108

11. LPS heptose kinase II (LPS core synthesis), EC 2.7.1.167
   ATP + heptosyl-phospho-heptosyl-heptosyl-kdo2-lipidA → ADP + proton + phospho-heptosyl-phospho-heptosyl-heptosyl-kdo2-lipidA  (cytosol)
   MetaNetX MNXR69228

12. 3-deoxy-D-manno-octulosonic acid transferase III (LPS core biosynthesis), EC 2.4.99.12
   CMP-3-deoxy-D-manno-octulosonate + phospho-heptosyl-phospho-heptosyl-heptosyl-kdo2-lipidA → CMP + proton + kdo-phospho-heptosyl-phospho-heptosyl-heptosyl-kdo2-lipidA  (cytosol)
   MetaNetX MNXR69478

13. rhamnosyltransferase I (LPS core biosynthesis), EC 2.4.1.-
   dTDP-L-rhamnose + kdo-phospho-heptosyl-phospho-heptosyl-heptosyl-kdo2-lipidA → dTDP + proton + inner core oligosaccharide lipid A (E coli)  (cytosol)
   MetaNetX MNXR94267

14. glucosyltransferase I (LPS core synthesis), EC 2.4.1.-
   inner core oligosaccharide lipid A (E coli) + UDPglucose → glucosyl-inner core oligosaccharide lipid A + proton + UDP  (cytosol)
   MetaNetX MNXR94192

15. galactosyltransferase I (LPS core synthesis), EC 2.4.1.-
   glucosyl-inner core oligosaccharide lipid A + UDPglucose → galactosyl-glucosyl-inner core oligosaccharide lipid A + proton + UDP  (cytosol)
   MetaNetX MNXR69104

16. glucosyltransferase II (LPS core synthesis), EC 2.4.1.-
   galactosyl-glucosyl-inner core oligosaccharide lipid A + UDPglucose → glucosyl-galactosyl-glucosyl-inner core oligosaccharide lipid A + proton + UDP  (cytosol)
   MetaNetX MNXR69158

17. glucosyltransferase III (LPS core synthesis), EC 2.4.1.-
   glucosyl-galactosyl-glucosyl-inner core oligosaccharide lipid A + UDPglucose → glucosyl-glucosyl-galactosyl-glucosyl-inner core oligosaccharide lipid A + proton + UDP  (cytosol)
   MetaNetX MNXR69159

18. heptosyltransferase IV (LPS core synthesis), EC 2.4.1.56
   ADP-L-glycero-D-manno-heptose + glucosyl-glucosyl-galactosyl-glucosyl-inner core oligosaccharide lipid A → ADP + core oligosaccharide lipid A + proton  (cytosol)
   MetaNetX MNXR83109

19. 3-deoxy-D-manno-octulosonic acid transferase, EC 2.4.99.12
   CMP-3-deoxy-D-manno-octulosonate + 2,3,23-Tetrakis(beta-hydroxymyristoyl)-D-glucosaminyl-1,6-beta-D-glucosamine 1,4-bisphosphate → CMP + proton + KDO-lipid IV(A)  (cytosol)
   Genes: 469586.3.peg.1659
   MetaNetX MNXR3619

20. sedoheptulose 7-phosphate isomerase (reversible), EC 5.3.1.-
   Sedoheptulose 7-phosphate ⇌ D-Glycero-D-manno-heptose 7-phosphate  (cytosol)
   Genes: 469586.3.peg.153
   MetaNetX MNXR19002

21. D-glycero-D-manno-heptose 7-phosphate kinase, EC 2.7.1.167, 2.7.7.70
   ATP + D-Glycero-D-manno-heptose 7-phosphate → ADP + D-Glycero-D-manno-heptose 1,7-bisphosphate + proton  (cytosol)
   MetaNetX MNXR58824

22. D-glycero-D-manno-heptose 1,7-bisphosphate phosphatase, EC 3.1.3.82, 3.1.3.83
   D-Glycero-D-manno-heptose 1,7-bisphosphate + Water → D-Glycero-D-manno-heptose 1-phosphate + hydrogenphosphate  (cytosol)
   MetaNetX MNXR2786

23. D-glycero-D-manno-hepose 1-phosphate adenyltransferase, EC 2.7.1.167, 2.7.7.70
   ATP + D-Glycero-D-manno-heptose 1-phosphate + proton → ADP-D-glycero-D-manno-heptose + Diphosphate  (cytosol)
   MetaNetX MNXR74523

24. ADP-D-glycero-D-manno-heptose epimerase, EC 5.1.3.20
   ADP-D-glycero-D-manno-heptose → ADP-L-glycero-D-manno-heptose  (cytosol)
   MetaNetX MNXR74422

25. dTDP-4-dehydrorhamnose reductase, reversible, EC 1.1.1.133
   dTDP-4-dehydro-6-deoxy-L-mannose(2-) + proton + Nicotinamide adenine dinucleotide phosphate - reduced ⇌ dTDP-L-rhamnose + Nicotinamide adenine dinucleotide phosphate  (cytosol)
   Genes: 469586.3.peg.143 or 469586.3.peg.4182 or 469586.3.peg.5017 or 469586.3.peg.748
   MetaNetX MNXR69950

26. UDP-3-O-acetylglucosamine deacetylase, EC 3.5.1.108
   Water + UDP-3-O-(3-hydroxytetradecanoyl)-N-acetylglucosamine → Acetate + UDP-3-O-(3-hydroxytetradecanoyl)-D-glucosamine  (cytosol)
   MetaNetX MNXR56025

27. UDP-3-O-(3-hydroxymyristoyl)glucosamine acyltransferase, EC 2.3.1.191
   (R)-3-Hydroxytetradecanoyl-[acyl-carrier protein] + UDP-3-O-(3-hydroxytetradecanoyl)-D-glucosamine → acyl carrier protein + proton + UDP-2,3-bis(3-hydroxytetradecanoyl)glucosamine  (cytosol)
   Genes: 469586.3.peg.2199
   MetaNetX MNXR38093

28. Lipid A disaccaride synthase, EC 2.4.1.182
   2,3-Bis(3-hydroxytetradecanoyl)-beta-D-glucosaminyl 1-phosphate + UDP-2,3-bis(3-hydroxytetradecanoyl)glucosamine → proton + Lipid A Disaccharide + UDP  (cytosol)
   Genes: 469586.3.peg.2414
   MetaNetX MNXR55674

29. Tetraacyldisaccharide 4kinase, EC 2.7.1.130
   ATP + Lipid A Disaccharide → ADP + proton + 2,3,23-Tetrakis(beta-hydroxymyristoyl)-D-glucosaminyl-1,6-beta-D-glucosamine 1,4-bisphosphate  (cytosol)
   Genes: 469586.3.peg.4947
   MetaNetX MNXR5010

30. UDP-sugar hydrolase, EC 3.6.1.45
   Water + UDP-2,3-bis(3-hydroxytetradecanoyl)glucosamine → 2 proton + 2,3-Bis(3-hydroxytetradecanoyl)-beta-D-glucosaminyl 1-phosphate + UMP  (cytosol)
   Genes: 469586.3.peg.3497
   MetaNetX MNXR5314

Genes: 469586.3.peg.1659, 469586.3.peg.4209, 469586.3.peg.722, 469586.3.peg.4132, 469586.3.peg.4164, 469586.3.peg.2085, 469586.3.peg.2414, 469586.3.peg.153, 469586.3.peg.143, 469586.3.peg.4182, 469586.3.peg.5017, 469586.3.peg.748, 469586.3.peg.4947, 469586.3.peg.2199, 469586.3.peg.3497

Subsystem: Lipopolysaccharide biosynthesis